RNA polymerase in Methanococcus maripaludis S2

Genome GCF_000011585.1 (Euryarchaeota); 10 of 16 orthologous groups present.

- RpoA, DNA-directed RNA polymerase, alpha subunit/40 kD subunit (COG0202): MMP_RS06820 (WP_013999698.1, 195 aa)
- RpoB, DNA-directed RNA polymerase, beta subunit/140 kD subunit (COG0085): MMP_RS07020 (WP_011171305.1, 499 aa), MMP_RS07025 (WP_011171306.1, 611 aa)
- RpoC, DNA-directed RNA polymerase, beta' subunit/160 kD subunit (COG0086): MMP_RS07030 (WP_011171307.1, 889 aa), MMP_RS07035 (WP_011171308.1, 386 aa)
- RpoF, DNA-directed RNA polymerase, subunit F (COG1460): MMP_RS00520 (WP_011170036.1, 107 aa)
- RpoZ, DNA-directed RNA polymerase, subunit K/omega (COG1758): MMP_RS06850 (WP_011171271.1, 57 aa)
- RPB5, DNA-directed RNA polymerase, subunit H, RpoH/RPB5 (COG2012): MMP_RS07015 (WP_011171304.1, 78 aa)
- RPB7, DNA-directed RNA polymerase, subunit E'/Rpb7 (COG1095): MMP_RS02335 (WP_011170384.1, 187 aa)
- RPB9, DNA-directed RNA polymerase, subunit M/Transcription elongation factor TFIIS (COG1594): MMP_RS07355 (WP_011171373.1, 105 aa)
- RPB11, DNA-directed RNA polymerase, subunit L/RPAC2 (COG1761): MMP_RS01410 (WP_011170205.1, 96 aa)
- RPC10, DNA-directed RNA polymerase, subunit RPC12/RpoP, contains C4-type Zn-finger (COG1996): MMP_RS01350 (WP_011170192.1, 46 aa)
Not found in this genome: RpoD (COG0568), RpoE (COG1595), RpoE (COG3343), RpoEps (COG5503), RpoN (COG1508), FliA (COG1191)
